thioredoxin pathway

Organism: Volvox carteri
Source: VcarteriCyc enzyme list, placed on PMN pathways by enzyme name (computationally predicted pathway/genome database)

Identifier: THIOREDOX-PWY
Pathway class: Reductant Biosynthesis
Evidence in the reference record: experimental

Summary (from the reference record of this pathway):
General background: Thioredoxins are ubiquitous small proteins, i.e. thiol:disulfide oxidoreductases, which contain a reactive disulfide bridge. Therefore reduced thioredoxins have the ability to regulate a vast number of physiological functions by reducing disulfide bridges on target proteins. The so oxidized thiredoxins are then reduced back by thioredoxin reductases; the cyclic process referred to as thioredoxin system [PMID 15012197]. Thioredoxins are found in different cellular components such as cytosol (TRXh), mitochondria and chloroplasts (TRXm, f, x and y). Those thioredoxins are reduced by different electron donor systems; the chloroplastic thioredoxins using ferredoxin and the cytosolic/mitochondrial thioredoxins NADPH as electron source [PMID 15642341]. About the pathway: Two genes (NTRA, NTRB) encoding cytosolic and mitochondrial isoforms of thioredoxin disulfide reductase have been identified and partially characterized in Arabidopsis thaliana [PMID 8308900]. Using knock-out mutants of Arabidopsis the two genes have been shown to both express two splice variants each, encoding for cytosolic and mitochondrial isoforms. The results indicate that NTRA codes mainly for the cytosolic isoform and NTRB represents the major mitochondrial form [PMID 8308900] [PMID 15642341]. Recently a third isoform NTRC has been identified in rice which counterpart in Arabidopsis thaliana appears to be involved in plant protection against oxidative stress [PMID 15292215].

Reactions in order:
1. an oxidized thioredoxin + NADPH + H+ => a reduced thioredoxin + NADP+ (EC 1.8.1.9; THIOREDOXIN-REDUCT-NADPH-RXN)
   enzyme: thioredoxin reductase, encoded by Vocar.0051s0020, Vocar.0006s0297, Vocar.0003s0168, Vocar.0012s0128, Vocar.0001s0441, Vocar.0076s0010, Vocar.0020s0082
   follows step 2
2. a reduced thioredoxin + an oxidized electron carrier => an oxidized thioredoxin + a reduced two electron carrier (THIOREDOXIN-RXN)
   no enzyme is linked to this step in the database

Genes (7): Vocar.0051s0020, Vocar.0006s0297, Vocar.0003s0168, Vocar.0012s0128, Vocar.0001s0441, Vocar.0076s0010, Vocar.0020s0082
